L-lysine degradation via saccharopine pathway in Exobacillus caeni

Class: Amino-acid degradation. Proteins placed by automatic annotation (unreviewed entries).

Sub-pathway: glutaryl-CoA from L-lysine
Step 6 of 6: dihydrolipoyllysine-residue succinyltransferase (EC 2.3.1.61). Genes: odhB (FCL54_20415, A0A5R9F3I1)
  N(6)-[(R)-dihydrolipoyl]-L-lysyl-[protein] + succinyl-CoA = N(6)-[(R)-S(8)-succinyldihydrolipoyl]-L-lysyl-[protein] + CoA [RHEA:15213]
